Pathway: Porphyrin metabolism - Actinomyces sp. Chiba101
KEGG pathway actc00860
Organism: Actinomyces sp. Chiba101 (Prokaryotes > Bacteria > Actinomycetota > Actinomyces)
The steps and any description are KEGG's general ones. This genome's genes are matched to them by orthology.
Class: Metabolism > Metabolism of cofactors and vitamins

Heme biosynthesis, plants and bacteria, glutamate => heme (module M00121, partly present)
1. L-Glutamate => L-Glutamyl-tRNA(Glu). tRNA(Glu) + L-Glutamate + ATP <=> L-Glutamyl-tRNA(Glu) + Diphosphate + AMP (R05578, EC 6.1.1.17). Catalysed by glutamyl-tRNA synthetase: CHIBA101_1619.
2. L-Glutamyl-tRNA(Glu) => (S)-4-Amino-5-oxopentanoate. L-Glutamyl-tRNA(Glu) + NADPH + H+ <=> (S)-4-Amino-5-oxopentanoate + tRNA(Glu) + NADP+ (R04109, EC 1.2.1.70). Catalysed by glutamyl-tRNA reductase: CHIBA101_0177.
3. (S)-4-Amino-5-oxopentanoate => 5-Aminolevulinate. 5-Aminolevulinate <=> (S)-4-Amino-5-oxopentanoate (R02272, EC 5.4.3.8). Catalysed by glutamate-1-semialdehyde 2,1-aminomutase: CHIBA101_0171.
4. 5-Aminolevulinate => Porphobilinogen. 2 5-Aminolevulinate <=> Porphobilinogen + 2 H2O (R00036, EC 4.2.1.24). Catalysed by porphobilinogen synthase: CHIBA101_0172.
5. Porphobilinogen => Hydroxymethylbilane. 4 Porphobilinogen + H2O <=> Hydroxymethylbilane + 4 Ammonia (R00084, EC 2.5.1.61). Catalysed by hydroxymethylbilane synthase: CHIBA101_0174.
6. Hydroxymethylbilane => Uroporphyrinogen III. Hydroxymethylbilane <=> Uroporphyrinogen III + H2O (R03165, EC 4.2.1.75). Catalysed by uroporphyrinogen-III synthase: CHIBA101_0173.
7. Uroporphyrinogen III => Coproporphyrinogen III. Uroporphyrinogen III <=> Coproporphyrinogen III + 4 CO2 (R03197, EC 4.1.1.37). Catalysed by uroporphyrinogen decarboxylase: CHIBA101_0176.
8. Coproporphyrinogen III => Protoporphyrinogen IX. Reaction R03220 or R06895. No gene is listed for this step.
9. Protoporphyrinogen IX => Protoporphyrin. Protoporphyrinogen IX + 3 Oxygen <=> Protoporphyrin + 3 Hydrogen peroxide (R03222, EC 1.3.3.4). Catalysed by protoporphyrinogen/coproporphyrinogen III oxidase: CHIBA101_0094, CHIBA101_0175. Alternatively: Protoporphyrinogen IX + 3 Quinone <=> Protoporphyrin + 3 Hydroquinone (R09489, EC 1.3.5.3). Catalysed by menaquinone-dependent protoporphyrinogen oxidase: CHIBA101_1493.
10. Protoporphyrin => Heme. Protoporphyrin + Fe2+ <=> Heme + 2 H+ (R00310, EC 4.98.1.1). Catalysed by protoporphyrin/coproporphyrin ferrochelatase: CHIBA101_0178, CHIBA101_1038.

Heme biosynthesis, bacteria, glutamyl-tRNA => coproporphyrin III => heme (module M00926, partly present)
1. L-Glutamyl-tRNA(Glu) => (S)-4-Amino-5-oxopentanoate. Reaction R04109 (CHIBA101_0177), as in step 2 of module M00121.
2. (S)-4-Amino-5-oxopentanoate => 5-Aminolevulinate. Reaction R02272 (CHIBA101_0171), as in step 3 of module M00121.
3. 5-Aminolevulinate => Porphobilinogen. Reaction R00036 (CHIBA101_0172), as in step 4 of module M00121.
4. Porphobilinogen => Hydroxymethylbilane. Reaction R00084 (CHIBA101_0174), as in step 5 of module M00121.
5. Hydroxymethylbilane => Uroporphyrinogen III. Reaction R03165 (CHIBA101_0173), as in step 6 of module M00121.
6. Uroporphyrinogen III => Coproporphyrinogen III. Reaction R03197 (CHIBA101_0176), as in step 7 of module M00121.
7. Coproporphyrinogen III => Coproporphyrin III. Coproporphyrinogen III + 3 Oxygen <=> Coproporphyrin III + 3 Hydrogen peroxide (R04178, EC 1.3.3.15). Catalysed by protoporphyrinogen/coproporphyrinogen III oxidase: CHIBA101_0094, CHIBA101_0175.
8. Coproporphyrin III => Fe-coproporphyrin III. Fe-coproporphyrin III + 2 H+ <=> Coproporphyrin III + Fe2+ (R11329, EC 4.99.1.9). Catalysed by protoporphyrin/coproporphyrin ferrochelatase: CHIBA101_0178, CHIBA101_1038.
9. Fe-coproporphyrin III => Heme. Reaction R11522. No gene is listed for this step.

Further reactions
* Fe-coproporphyrin III => Heme. Fe-coproporphyrin III + 2 S-Adenosyl-L-methionine <=> Heme + 2 CO2 + 2 5'-Deoxyadenosine + 2 L-Methionine (R12002, EC 1.3.98.6). Catalysed by AdoMet-dependent heme synthase: CHIBA101_2209.
* Uroporphyrinogen I => Coproporphyrinogen I. Uroporphyrinogen I <=> Coproporphyrinogen I + 4 CO2 (R04972, EC 4.1.1.37). Catalysed by uroporphyrinogen decarboxylase: CHIBA101_0176.
